CTP biosynthesis via de novo pathway in Polaribacter haliotis

Class: Pyrimidine metabolism. Proteins placed by automatic annotation (unreviewed entries).

Sub-pathway: UDP from UMP (UMPK route)
Step 1 of 1: UMP kinase (EC 2.7.4.22). Genes: pyrH (H9I45_09595, A0A7L8ACG1)
  UMP + ATP = UDP + ADP [RHEA:24400]

Sub-pathway: CTP from UDP
Step 2 of 2: CTP synthase (glutamine hydrolyzing) (EC 6.3.4.2). Genes: pyrG (H9I45_04865, A0A7L8AIE6)
  UTP + L-glutamine + ATP + H2O = CTP + L-glutamate + ADP + phosphate + 2 H(+) [RHEA:26426]
  L-glutamine + H2O = L-glutamate + NH4(+) [RHEA:15889]
  UTP + NH4(+) + ATP = CTP + ADP + phosphate + 2 H(+) [RHEA:16597]
